# Hepatocellular carcinoma - Cavia porcellus (domestic guinea pig)
KEGG pathway cpoc05225
Organism: Cavia porcellus (domestic guinea pig) (Eukaryotes > Animals > Mammals > Rodents)
Derived from the reference map by orthology, which does not show that the pathway is active here.
Class: Human Diseases > Cancer: specific types

[Interactions and regulation (reference wiring, genes placed by orthology)]
Egfr activates Shc1 group (Shc1, Shc2, Shc3, Shc4) and Pik3cd group (Pik3cd, Pik3cb, Pik3ca, Pik3r1, Pik3r2, Pik3r3).
Egfr indirectly activates Plcg1/Plcg2.
Shc1 group activates Grb2.
Grb2 activates Sos1/Sos2.
Sos1/Sos2 activates Hras/Kras/Nras.
Hras/Kras/Nras activates Araf/Braf/Raf1.
Araf/Braf/Raf1 activates Map2k1/Map2k2 by phosphorylation.
Map2k1/Map2k2 activates Mapk1/Mapk3 by phosphorylation.
Plcg1/Plcg2 activates D-myo-Inositol 1,4,5-trisphosphate and Diacylglycerol.
Diacylglycerol activates Prkca/Prkcb/Prkcg.
Prkca/Prkcb/Prkcg activates Elk1.
Pik3cd group activates Phosphatidylinositol-3,4,5-trisphosphate.
Phosphatidylinositol-3,4,5-trisphosphate activates Akt1/Akt2/Akt3.
Akt1/Akt2/Akt3 indirectly activates Mtor.
Akt1/Akt2/Akt3 inhibits Bad.
Bad inhibits Bcl2l1.
Mtor activates Rps6kb2/Rps6kb1.
Calcium cation activates Prkca/Prkcb/Prkcg.
Rb1 has lost its interaction with E2f1/E2f2/E2f3.
Igf2 activates Igf1r.
Igf1r activates Shc1 group and Pik3cd group.
Tert activates DNA.
Pten has lost its interaction with Phosphatidylinositol-3,4,5-trisphosphate.
Tp53 has lost its interaction with Cdkn1a, Gadd45a/Gadd45b, Bax, Bak1, Ddb2 and Polk.
100731972 [CDKN2A] has lost its interaction with the complex of Cdk4/Cdk6 + Ccnd1.
The complex of Cdk4/Cdk6 + Ccnd1 phosphorylates Rb1.
Rb1 dissociates from E2f1/E2f2/E2f3.
Tgfb1/Tgfb2/Tgfb3 activates the complex of Tgfbr1 + Tgfbr2.
The complex of Tgfbr1 + Tgfbr2 has lost its interaction with Smad2/Smad3.
Smad2/Smad3 binds Smad4.
Wnt1 group (Wnt1, Wnt2b, Wnt2, Wnt3a, Wnt3, Wnt4, Wnt5b, Wnt5a, Wnt6, Wnt7a, Wnt7b, Wnt8b, Wnt8a, Wnt9a, Wnt9b, Wnt10a, Wnt10b, Wnt11, Wnt16) activates the complex of Lrp5/Lrp6 + Fzd1 group (Fzd1, Fzd7, Fzd2, Fzd3, Fzd4, Fzd5, Fzd6, Fzd10, Fzd9).
Fzd1 group activates Dvl2/Dvl3/Dvl1.
Dvl2/Dvl3/Dvl1 binds Frat2.
Dvl2/Dvl3/Dvl1 inhibits Gsk3b.
Superoxide inhibits Keap1.
Keap1 inhibits Nfe2l2.
Acrolein inhibits Keap1.
Hydroperoxyl radical inhibits Keap1.
4-Hydroxynonenal inhibits Keap1.
The complex of Axin1/Axin2 + Apc/Apc2 + Gsk3b inhibits the complex of Csnk1a1 + Ctnnb1 by phosphorylation.
Hydrogen peroxide inhibits Keap1.
Nitric oxide inhibits Keap1.
Ctnnb1 activates Tcf7 group (Tcf7, Tcf7l1, Tcf7l2, Lef1).
Tcf7 group induces expression of Myc and Ccnd1.
Hydroxyl radical inhibits Keap1.
Nfe2l2 induces expression of Hmox1, Nqo1, Gstm2 group (Gstm2, Gsto1, Mgst2, Gstm4, Mgst3, Gsta4, Gstm3, Mgst1, Gstp1, 100379542 [GST], 100713029 [GST], 100714931 [GST], 100715394 [GST], 100715674 [GST], 100717041 [GST], 100717315 [GST], 100717598 [GST], 100720364 [GST], 100722580 [GST], 100731896 [GST], 100732167 [GST]) and Txnrd1/Txnrd3/Txnrd2.
Hgf activates Met.
Met activates Grb2 and Gab1.
Gab1 activates Pik3cd group.
Akt1/Akt2/Akt3 inhibits Bad by phosphorylation.
The complex of Arid1a/Arid1b + Actb/Actg1 + Phf10/Dpf3/Dpf1 + Actl6a/Actl6b + Smarcd3/Smarcd2/Smarcd1 + Smarce1 binds the complex of Smarcb1 + Smarcc1/Smarcc2 + Smarca4/Smarca2.
The complex of Smarcb1 + Smarcc1/Smarcc2 + Smarca4/Smarca2 binds the complex of Arid2 + Pbrm1 + Smarce1 + Brd7 + Actb/Actg1 + Actl6a/Actl6b + Smarcd3/Smarcd2/Smarcd1 + Phf10/Dpf3/Dpf1.

[Genes]
Wnt2b (100714996): protein Wnt-2b [K00182]
Wnt2 (100719346): protein Wnt-2 [K00182]
Wnt3a (100726694): protein Wnt-3a [K00312]
Wnt3 (100734613): proto-oncogene Wnt-3 [K00312]
Nqo1 (100135582): NAD(P)H dehydrogenase [quinone] 1 [K00355; EC 1.6.5.2]
Wnt4 (100724855): protein Wnt-4 isoform X1 [K00408]
Wnt5b (100715484): protein Wnt-5b isoform X2 [K00444]
Wnt5a (100723890): protein Wnt-5a isoform X1 [K00444]
Wnt6 (100713618): protein Wnt-6 [K00445]
Hmox1 (100715748): heme oxygenase 1 isoform X2 [K00510; EC 1.14.14.18]
Wnt7a (100719106): protein Wnt-7a [K00572]
Wnt7b (100726062): protein Wnt-7b [K00572]
Wnt8b (100724403): protein Wnt-8b [K00714]
Wnt8a (100725534): protein Wnt-8a [K00714]
Gstm2 (100379537): glutathione S-transferase Mu 2 [K00799; EC 2.5.1.18]
100379542: glutathione S-transferase A [K00799; EC 2.5.1.18]
100713029: glutathione S-transferase A [K00799; EC 2.5.1.18]
100714931: glutathione S-transferase A2 [K00799; EC 2.5.1.18]
100715394: glutathione S-transferase A-like [K00799; EC 2.5.1.18]
100715674: glutathione S-transferase A-like [K00799; EC 2.5.1.18]
100717041: glutathione S-transferase theta-2 [K00799; EC 2.5.1.18]
100717315: glutathione S-transferase theta-1 isoform X1 [K00799; EC 2.5.1.18]
100717598: glutathione S-transferase theta-3-like [K00799; EC 2.5.1.18]
100720364: glutathione S-transferase omega-2 [K00799; EC 2.5.1.18]
Gsto1 (100720637): glutathione S-transferase omega-1 [K00799; EC 2.5.1.18]
100722580: glutathione S-transferase theta-4 [K00799; EC 2.5.1.18]
Mgst2 (100730296): microsomal glutathione S-transferase 2 [K00799; EC 2.5.1.18]
Gstm4 (100731426): glutathione S-transferase Mu 1 [K00799; EC 2.5.1.18]
100731896: glutathione S-transferase B [K00799; EC 2.5.1.18]
Mgst3 (100732012): microsomal glutathione S-transferase 3 [K00799; EC 2.5.1.18]
100732167: glutathione S-transferase Mu 2 [K00799; EC 2.5.1.18]
Gsta4 (100732190): glutathione S-transferase A4 isoform X2 [K00799; EC 2.5.1.18]
Gstm3 (100732625): glutathione S-transferase Mu 3 [K00799; EC 2.5.1.18]
Mgst1 (100736210): microsomal glutathione S-transferase 1 [K00799; EC 2.5.1.18]
Pik3cd (100720622): phosphatidylinositol 4,5-bisphosphate 3-kinase catalytic subunit delta isoform isoform X1 [K00922; EC 2.7.1.153]
Pik3cb (100727986): phosphatidylinositol 4,5-bisphosphate 3-kinase catalytic subunit beta isoform [K00922; EC 2.7.1.153]
Pik3ca (100735084): LOW QUALITY PROTEIN: phosphatidylinositol 4,5-bisphosphate 3-kinase catalytic subunit alpha isoform [K00922; EC 2.7.1.153]
Wnt9a (100726329): protein Wnt-9a [K01064]
Wnt9b (100729157): protein Wnt-9b [K01064]
Pten (100723659): phosphatidylinositol 3,4,5-trisphosphate 3-phosphatase and dual-specificity protein phosphatase PTEN [K01110; EC 3.1.3.16, 3.1.3.48, 3.1.3.67]
Plcg1 (100716986): 1-phosphatidylinositol 4,5-bisphosphate phosphodiesterase gamma-1 [K01116; EC 3.1.4.11]
Wnt10a (100713337): protein Wnt-10a [K01357]
Wnt10b (100728910): protein Wnt-10b [K01357]
Wnt11 (100718108): protein Wnt-11 isoform X1 [K01384]
Wnt16 (100721822): protein Wnt-16 [K01558]
Apc (100723694): adenomatous polyposis coli protein isoform X2 [K02085]
Apc2 (100735498): LOW QUALITY PROTEIN: adenomatous polyposis coli protein 2 [K02085]
Cdk4 (100717960): cyclin-dependent kinase 4 [K02089; EC 2.7.11.22]
Cdk6 (100732773): cyclin-dependent kinase 6 [K02091; EC 2.7.11.22]
Ctnnb1 (100732604): catenin beta-1 [K02105]
Axin1 (100718536): axin-1 isoform X1 [K02157]
Bad (100734151): bcl2-associated agonist of cell death isoform X2 [K02158]
Bax (100730890): apoptosis regulator BAX isoform X1 [K02159]
Fzd2 (100726820): frizzled-2 [K02235]
Fzd3 (100716417): LOW QUALITY PROTEIN: frizzled-3 [K02329]
Dvl2 (100717450): segment polarity protein dishevelled homolog DVL-2 isoform X1 [K02353]
Dvl3 (100723761): segment polarity protein dishevelled homolog DVL-3 [K02353]
Dvl1 (100728748): segment polarity protein dishevelled homolog DVL-1 isoform X1 [K02353]
Fzd4 (100714941): frizzled-4 [K02354]
Fzd5 (100728348): frizzled-5 [K02375]
Fzd6 (100719748): LOW QUALITY PROTEIN: frizzled-6 [K02376]
Fzd1 (100730489): LOW QUALITY PROTEIN: frizzled-1 [K02432]
Fzd7 (100735394): frizzled-7 [K02432]
Tcf7 (100712802): transcription factor 7 [K02620]
Pik3r1 (100730242): LOW QUALITY PROTEIN: phosphatidylinositol 3-kinase regulatory subunit alpha [K02649]
Pik3r2 (100734044): phosphatidylinositol 3-kinase regulatory subunit beta [K02649]
Pik3r3 (100734206): phosphatidylinositol 3-kinase regulatory subunit gamma isoform X1 [K02649]
Prkca (100713627): protein kinase C alpha type [K02677; EC 2.7.11.13]
Hras (100735038): GTPase HRas isoform X1 [K02833]
Fzd10 (100731601): frizzled-10 [K02842]
Fzd9 (100735834): frizzled-9 [K02842]
Lrp5 (100714196): low-density lipoprotein receptor-related protein 5 [K03068]
Lrp6 (100735282): low-density lipoprotein receptor-related protein 6 [K03068]
Gsk3b (100714392): glycogen synthase kinase-3 beta isoform X2 [K03083; EC 2.7.11.26]
Frat2 (101789016): LOW QUALITY PROTEIN: GSK-3-binding protein FRAT2 [K03096]
Sos1 (100721165): LOW QUALITY PROTEIN: son of sevenless homolog 1 [K03099]
Sos2 (100726398): son of sevenless homolog 2 [K03099]
Wnt1 (100717026): LOW QUALITY PROTEIN: proto-oncogene Wnt-1 [K03209]
Polk (100726233): DNA polymerase kappa [K03511; EC 2.7.7.7]
Egfr (100725363): epidermal growth factor receptor [K04361; EC 2.7.10.1]
Grb2 (100715453): growth factor receptor-bound protein 2 [K04364]
Braf (100717765): LOW QUALITY PROTEIN: serine/threonine-protein kinase B-raf [K04365; EC 2.7.11.1]
Raf1 (100720110): RAF proto-oncogene serine/threonine-protein kinase isoform X2 [K04366; EC 2.7.11.1]
Map2k1 (100712888): dual specificity mitogen-activated protein kinase kinase 1 isoform X2 [K04368; EC 2.7.12.2]
Map2k2 (100728923): dual specificity mitogen-activated protein kinase kinase 2 [K04369; EC 2.7.12.2]
Mapk1 (100715180): mitogen-activated protein kinase 1 [K04371; EC 2.7.11.24]
Mapk3 (100725692): mitogen-activated protein kinase 3 [K04371; EC 2.7.11.24]
Elk1 (100727907): ETS domain-containing protein Elk-1 [K04375]
Myc (100724557): myc proto-oncogene protein isoform X2 [K04377]
Axin2 (100731715): axin-2 isoform X1 [K04385]
Tgfbr2 (100718284): TGF-beta receptor type-2 isoform X3 [K04388; EC 2.7.11.30]
Gadd45a (100719739): growth arrest and DNA damage-inducible protein GADD45 alpha [K04402]
Gadd45b (100730773): growth arrest and DNA damage-inducible protein GADD45 beta [K04402]
Tp53 (100379269): cellular tumor antigen p53 [K04451]
Akt1 (100714724): RAC-alpha serine/threonine-protein kinase [K04456; EC 2.7.11.1]
Akt2 (100719925): RAC-beta serine/threonine-protein kinase [K04456; EC 2.7.11.1]
Akt3 (100724315): LOW QUALITY PROTEIN: RAC-gamma serine/threonine-protein kinase [K04456; EC 2.7.11.1]
Tcf7l1 (100731379): transcription factor 7-like 1 [K04490]
Tcf7l2 (100715721): transcription factor 7-like 2 isoform X1 [K04491]
Lef1 (100716066): lymphoid enhancer-binding factor 1 isoform X2 [K04492]
Smad2 (100726958): LOW QUALITY PROTEIN: mothers against decapentaplegic homolog 2 [K04500]
Smad4 (100717853): mothers against decapentaplegic homolog 4 isoform X1 [K04501]
Ccnd1 (100729808): G1/S-specific cyclin-D1 [K04503]
Bcl2l1 (100730495): bcl-2-like protein 1 [K04570]
Tgfbr1 (100715237): TGF-beta receptor type-1 isoform X1 [K04674; EC 2.7.11.30]
Rps6kb2 (100722430): ribosomal protein S6 kinase beta-2 isoform X1 [K04688; EC 2.7.11.1]
Rps6kb1 (100727216): LOW QUALITY PROTEIN: ribosomal protein S6 kinase beta-1 [K04688; EC 2.7.11.1]
Igf1r (100734840): insulin-like growth factor 1 receptor [K05087; EC 2.7.10.1]
Met (100718790): hepatocyte growth factor receptor [K05099; EC 2.7.10.1]
Hgf (100730730): hepatocyte growth factor isoform X1 [K05460]
Nfe2l2 (100734862): nuclear factor erythroid 2-related factor 2 isoform X1 [K05638]
Actb (100135470): actin, cytoplasmic 1 [K05692]
Actg1 (100731713): actin, cytoplasmic 2 [K05692]
Plcg2 (100726796): 1-phosphatidylinositol 4,5-bisphosphate phosphodiesterase gamma-2 isoform X2 [K05859; EC 3.1.4.11]
Shc1 (100734561): SHC-transforming protein 1 isoform X2 [K06279]
Rb1 (100716297): LOW QUALITY PROTEIN: retinoblastoma-associated protein [K06618]
E2f3 (100722981): transcription factor E2F3 isoform X1 [K06620]
100731972: cyclin-dependent kinase inhibitor 2A [K06621]
Cdkn1a (100720449): cyclin-dependent kinase inhibitor 1 [K06625]
Mtor (100724938): serine/threonine-protein kinase mTOR [K07203; EC 2.7.11.1]
Kras (100716262): GTPase KRas isoform X3 [K07827]
Nras (100135584): GTPase NRas [K07828]
Araf (100727629): serine/threonine-protein kinase A-Raf [K08845; EC 2.7.11.1]
Csnk1a1 (100724050): casein kinase I isoform X3 [K08957; EC 2.7.11.1]
E2f2 (100714679): LOW QUALITY PROTEIN: transcription factor E2F2 [K09389]
Gab1 (100730023): GRB2-associated-binding protein 1 isoform X4 [K09593]
Ddb2 (100726538): DNA damage-binding protein 2 isoform X1 [K10140]
Keap1 (100713871): kelch-like ECH-associated protein 1 [K10456]
Tert (100732437): LOW QUALITY PROTEIN: telomerase reverse transcriptase [K11126; EC 2.7.7.49]
Actl6a (100725106): actin-like protein 6A [K11340]
Smarca4 (100719729): SWI/SNF-related matrix-associated actin-dependent regulator of chromatin subfamily A member 2/4 [K11647; EC 5.6.2.-]
Smarca2 (100722639): SWI/SNF-related matrix-associated actin-dependent regulator of chromatin subfamily A member 2/4 [K11647; EC 5.6.2.-]
Smarcb1 (100714615): SWI\/SNF-related matrix-associated actin-dependent regulator of chromatin subfamily B member 1 isoform X1 [K11648]
Smarcc1 (100720739): SWI/SNF-related matrix-associated actin-dependent regulator of chromatin subfamily C [K11649]
Smarcc2 (100720812): SWI/SNF-related matrix-associated actin-dependent regulator of chromatin subfamily C [K11649]
Smarcd3 (100714479): SWI/SNF-related matrix-associated actin-dependent regulator of chromatin subfamily D [K11650]
Smarcd2 (100717449): SWI/SNF-related matrix-associated actin-dependent regulator of chromatin subfamily D [K11650]
Smarcd1 (100720641): SWI/SNF-related matrix-associated actin-dependent regulator of chromatin subfamily D [K11650]
Smarce1 (100731273): SWI/SNF-related matrix-associated actin-dependent regulator of chromatin subfamily E member 1 [K11651]
Actl6b (100719784): actin-like protein 6B [K11652]
Arid1a (100714305): AT-rich interactive domain-containing protein 1A isoform X3 [K11653]
Arid1b (100715594): LOW QUALITY PROTEIN: AT-rich interactive domain-containing protein 1B [K11653]
Brd7 (100726981): bromodomain-containing protein 7 [K11723]
Pbrm1 (100728389): protein polybromo-1 [K11757]
Arid2 (100726970): AT-rich interactive domain-containing protein 2 [K11765]
Tgfb1 (100135628): transforming growth factor beta-1 precursor [K13375]
Tgfb2 (100720726): transforming growth factor beta-2 isoform X3 [K13376]
Tgfb3 (100715426): transforming growth factor beta-3 [K13377]
Igf2 (100135552): insulin-like growth factor II isoform X2 [K13769]
Bak1 (100734553): bcl-2 homologous antagonist/killer isoform X2 [K14021]
Shc2 (100723025): SHC-transforming protein 2 [K17447]
Shc3 (100732336): SHC-transforming protein 3 [K17448]
Shc4 (100717842): SHC-transforming protein 4 [K17449]
E2f1 (100729531): transcription factor E2F1 [K17454]
Prkcb (100717697): protein kinase C beta type [K19662; EC 2.7.11.13]
Prkcg (100733947): protein kinase C gamma type isoform X2 [K19663; EC 2.7.11.13]
Txnrd1 (100718723): thioredoxin reductase 1, cytoplasmic isoform X2 [K22182; EC 1.8.1.9]
Txnrd3 (100719286): thioredoxin reductase 3 [K22182; EC 1.8.1.9]
Txnrd2 (100729960): thioredoxin reductase 2, mitochondrial [K22182; EC 1.8.1.9]
Phf10 (100734424): BRG1-associated factor 45A [K22197]
Dpf3 (100717567): zinc finger protein neuro-d4/cer-d4 [K22198]
Dpf1 (100725640): zinc finger protein neuro-d4/cer-d4 [K22198]
Smad3 (100731807): mothers against decapentaplegic homolog 3 isoform X1 [K23605]
Gstp1 (100734245): glutathione S-transferase P isoform X1 [K23790; EC 2.5.1.18]
